FAD biosynthesis in Bhargavaea cecembensis DSE10

Class: Cofactor biosynthesis. Proteins placed by automatic annotation (unreviewed entries).

Sub-pathway: FAD from FMN
Step 1 of 1: FAD synthase (EC 2.7.7.2). Genes: ribF_3 (C772_01113, M7NI89), ribF_2 (C772_00861, M7NJ96)
  FMN + ATP + H(+) = FAD + diphosphate [RHEA:17237]
Step 1 of 1: FAD synthase (EC 2.7.7.2); riboflavin kinase (EC 2.7.1.26). Genes: ribF_1 (C772_00524, M7NG25)
  FMN + ATP + H(+) = FAD + diphosphate [RHEA:17237]
  riboflavin + ATP = FMN + ADP + H(+) [RHEA:14357]
